Pathway: Purine metabolism - Enterococcus montenegrensis
KEGG pathway ems00230
Organism: Enterococcus montenegrensis (Prokaryotes > Bacteria > Bacilli > Enterococcus)
Derived from the reference map by orthology, which does not show that the pathway is active here.
Only part of this genome's gene assignments is listed here.
Class: Metabolism > Nucleotide metabolism

## De novo purine biosynthesis, PRPP + glutamine => IMP (module M00048, complete in this genome)
1) 5-Phospho-alpha-D-ribose 1-diphosphate + L-Glutamine => 5-Phosphoribosylamine. 5-Phosphoribosylamine + Diphosphate + L-Glutamate <=> L-Glutamine + 5-Phospho-alpha-D-ribose 1-diphosphate + H2O (R01072, EC 2.4.2.14). Catalysed by amidophosphoribosyltransferase: purF (P3T75_05720).
2) 5-Phosphoribosylamine => 5'-Phosphoribosylglycinamide. ATP + 5-Phosphoribosylamine + Glycine <=> ADP + Orthophosphate + 5'-Phosphoribosylglycinamide (R04144, EC 6.3.4.13). Catalysed by phosphoribosylamine---glycine ligase: purD (P3T75_05740).
3) 5'-Phosphoribosylglycinamide => 5'-Phosphoribosyl-N-formylglycinamide. 10-Formyltetrahydrofolate + 5'-Phosphoribosylglycinamide <=> Tetrahydrofolate + 5'-Phosphoribosyl-N-formylglycinamide (R04325, EC 2.1.2.2). Catalysed by phosphoribosylglycinamide formyltransferase 1: purN (P3T75_05730).
4) 5'-Phosphoribosyl-N-formylglycinamide => 2-(Formamido)-N1-(5'-phosphoribosyl)acetamidine. ATP + 5'-Phosphoribosyl-N-formylglycinamide + L-Glutamine + H2O <=> ADP + Orthophosphate + 2-(Formamido)-N1-(5'-phosphoribosyl)acetamidine + L-Glutamate (R04463, EC 6.3.5.3). Catalysed by phosphoribosylformylglycinamidine synthase subunit PurS: purS (P3T75_05705); phosphoribosylformylglycinamidine synthase subunit PurQ / glutaminase: purQ (P3T75_05710); phosphoribosylformylglycinamidine synthase subunit PurL: purL (P3T75_05715).
5) 2-(Formamido)-N1-(5'-phosphoribosyl)acetamidine => Aminoimidazole ribotide. ATP + 2-(Formamido)-N1-(5'-phosphoribosyl)acetamidine <=> ADP + Orthophosphate + Aminoimidazole ribotide (R04208, EC 6.3.3.1). Catalysed by phosphoribosylformylglycinamidine cyclo-ligase: purM (P3T75_05725).
6) Aminoimidazole ribotide => 5-Carboxyamino-1-(5-phospho-D-ribosyl)imidazole. ATP + Aminoimidazole ribotide + HCO3- <=> ADP + Orthophosphate + 5-Carboxyamino-1-(5-phospho-D-ribosyl)imidazole (R07404, EC 6.3.4.18). Catalysed by 5-(carboxyamino)imidazole ribonucleotide synthase: purK (P3T75_05685).
7) 5-Carboxyamino-1-(5-phospho-D-ribosyl)imidazole <=> 1-(5-Phospho-D-ribosyl)-5-amino-4-imidazolecarboxylate (R07405, EC 5.4.99.18). Catalysed by 5-(carboxyamino)imidazole ribonucleotide mutase: purE (P3T75_05680).
8) 1-(5-Phospho-D-ribosyl)-5-amino-4-imidazolecarboxylate <=> 1-(5'-Phosphoribosyl)-5-amino-4-(N-succinocarboxamide)-imidazole. ATP + 1-(5-Phospho-D-ribosyl)-5-amino-4-imidazolecarboxylate + L-Aspartate <=> ADP + Orthophosphate + 1-(5'-Phosphoribosyl)-5-amino-4-(N-succinocarboxamide)-imidazole (R04591, EC 6.3.2.6). Catalysed by phosphoribosylaminoimidazole-succinocarboxamide synthase: P3T75_05700.
9) 1-(5'-Phosphoribosyl)-5-amino-4-(N-succinocarboxamide)-imidazole <=> 1-(5'-Phosphoribosyl)-5-amino-4-imidazolecarboxamide. 1-(5'-Phosphoribosyl)-5-amino-4-(N-succinocarboxamide)-imidazole <=> Fumarate + 1-(5'-Phosphoribosyl)-5-amino-4-imidazolecarboxamide (R04559, EC 4.3.2.2). Catalysed by adenylosuccinate lyase: purB (P3T75_05690).
10) 1-(5'-Phosphoribosyl)-5-amino-4-imidazolecarboxamide => 1-(5'-Phosphoribosyl)-5-formamido-4-imidazolecarboxamide. 10-Formyltetrahydrofolate + 1-(5'-Phosphoribosyl)-5-amino-4-imidazolecarboxamide <=> Tetrahydrofolate + 1-(5'-Phosphoribosyl)-5-formamido-4-imidazolecarboxamide (R04560, EC 2.1.2.3). Catalysed by phosphoribosylaminoimidazolecarboxamide formyltransferase / IMP cyclohydrolase: purH (P3T75_05735).
11) 1-(5'-Phosphoribosyl)-5-formamido-4-imidazolecarboxamide <=> IMP. IMP + H2O <=> 1-(5'-Phosphoribosyl)-5-formamido-4-imidazolecarboxamide (R01127, EC 3.5.4.10). Catalysed by phosphoribosylaminoimidazolecarboxamide formyltransferase / IMP cyclohydrolase: purH.

## Guanine ribonucleotide biosynthesis, IMP => GDP,GTP (module M00050, complete in this genome)
1) IMP => Xanthosine 5'-phosphate. IMP + NAD+ + H2O <=> Xanthosine 5'-phosphate + NADH + H+ (R01130, EC 1.1.1.205). Catalysed by IMP dehydrogenase: guaB (P3T75_00305).
2) Xanthosine 5'-phosphate => GMP. ATP + Xanthosine 5'-phosphate + Ammonia <=> AMP + Diphosphate + GMP (R01230, EC 6.3.5.2). Catalysed by GMP synthase (glutamine-hydrolysing): guaA (P3T75_01180). Alternatively: ATP + Xanthosine 5'-phosphate + L-Glutamine + H2O <=> AMP + Diphosphate + GMP + L-Glutamate (R01231, EC 6.3.5.2). Catalysed by GMP synthase (glutamine-hydrolysing): guaA.
3) GMP <=> GDP. ATP + GMP <=> ADP + GDP (R00332, EC 2.7.4.8). Catalysed by guanylate kinase: gmk (P3T75_12430).
4) GDP <=> GTP. ATP + GDP <=> ADP + GTP (R00330, EC 2.7.4.6). Catalysed by nucleoside-diphosphate kinase: ndk (P3T75_08750).

## Adenine ribonucleotide biosynthesis, IMP => ADP,ATP (module M00049, complete in this genome)
1) IMP => N6-(1,2-Dicarboxyethyl)-AMP. GTP + IMP + L-Aspartate <=> GDP + Orthophosphate + N6-(1,2-Dicarboxyethyl)-AMP (R01135, EC 6.3.4.4). Catalysed by adenylosuccinate synthase: P3T75_13220.
2) N6-(1,2-Dicarboxyethyl)-AMP => AMP. N6-(1,2-Dicarboxyethyl)-AMP <=> Fumarate + AMP (R01083, EC 4.3.2.2). Catalysed by adenylosuccinate lyase: purB.
3) AMP <=> ADP. ATP + AMP <=> 2 ADP (R00127, EC 2.7.4.3). Catalysed by adenylate kinase: P3T75_01470.
4) ADP <=> ATP. ATP + NDP <=> ADP + Nucleoside triphosphate (R00331, EC 2.7.4.6). Catalysed by nucleoside-diphosphate kinase: ndk.

## Deoxyribonucleotide biosynthesis, ADP/GDP/CDP/UDP => dATP/dGTP/dCTP/dUTP (module M00053, complete in this genome)
1) ADP => dADP. dADP + Thioredoxin disulfide + H2O <=> Thioredoxin + ADP (R02017, EC 1.17.4.1). Catalysed by ribonucleoside-diphosphate reductase alpha chain: nrdE (P3T75_03190); ribonucleoside-diphosphate reductase beta chain: nrdF (P3T75_03185).
2) dADP <=> dATP. ATP + dADP <=> ADP + dATP (R01137, EC 2.7.4.6). Catalysed by nucleoside-diphosphate kinase: ndk.
3) New starting compound: GDP => dGDP. dGDP + Thioredoxin disulfide + H2O <=> GDP + Thioredoxin (R02019, EC 1.17.4.1). Catalysed by ribonucleoside-diphosphate reductase alpha chain: nrdE; ribonucleoside-diphosphate reductase beta chain: nrdF.
4) dGDP <=> dGTP. ATP + dGDP <=> ADP + dGTP (R01857, EC 2.7.4.6). Catalysed by nucleoside-diphosphate kinase: ndk.
5) New starting compound: CDP => dCDP. dCDP + Thioredoxin disulfide + H2O <=> Thioredoxin + CDP (R02024, EC 1.17.4.1). Catalysed by ribonucleoside-diphosphate reductase alpha chain: nrdE; ribonucleoside-diphosphate reductase beta chain: nrdF.
6) dCDP => dCTP. ATP + dCDP <=> ADP + dCTP (R02326, EC 2.7.4.6). Catalysed by nucleoside-diphosphate kinase: ndk.
7) New starting compound: UDP => dUDP. dUDP + Thioredoxin disulfide + H2O <=> Thioredoxin + UDP (R02018, EC 1.17.4.1). Catalysed by ribonucleoside-diphosphate reductase alpha chain: nrdE; ribonucleoside-diphosphate reductase beta chain: nrdF.
8) dUDP => dUTP. ATP + dUDP <=> ADP + dUTP (R02331, EC 2.7.4.6). Catalysed by nucleoside-diphosphate kinase: ndk.

## Further reactions
Inosine <=> Hypoxanthine. Inosine + Orthophosphate <=> Hypoxanthine + alpha-D-Ribose 1-phosphate (R01863, EC 2.4.2.1). Catalysed by purine-nucleoside phosphorylase: P3T75_01255; purine-nucleoside phosphorylase: deoD (P3T75_01260).
Guanosine <=> Guanine. Guanosine + Orthophosphate <=> Guanine + alpha-D-Ribose 1-phosphate (R02147, EC 2.4.2.1). Catalysed by purine-nucleoside phosphorylase: P3T75_01255; purine-nucleoside phosphorylase: deoD.
D-Ribose 5-phosphate => 5-Phospho-alpha-D-ribose 1-diphosphate. ATP + D-Ribose 5-phosphate <=> AMP + 5-Phospho-alpha-D-ribose 1-diphosphate (R01049, EC 2.7.6.1). Catalysed by ribose-phosphate pyrophosphokinase: P3T75_11515, P3T75_12475.
1-(5'-Phosphoribosyl)-5-amino-4-imidazolecarboxamide <=> 5-Amino-4-imidazolecarboxyamide. 1-(5'-Phosphoribosyl)-5-amino-4-imidazolecarboxamide + Diphosphate <=> 5-Amino-4-imidazolecarboxyamide + 5-Phospho-alpha-D-ribose 1-diphosphate (R04378, EC 2.4.2.7). Catalysed by adenine phosphoribosyltransferase: P3T75_06295.
Adenine => Hypoxanthine. Adenine + H2O <=> Hypoxanthine + Ammonia (R01244, EC 3.5.4.2). Catalysed by adenine deaminase: ade (P3T75_13100).
Hypoxanthine => IMP. IMP + Diphosphate <=> Hypoxanthine + 5-Phospho-alpha-D-ribose 1-diphosphate (R01132, EC 2.4.2.8). Catalysed by hypoxanthine phosphoribosyltransferase: hpt (P3T75_12240).
Adenine <=> Deoxyadenosine. Deoxyadenosine + Orthophosphate <=> Adenine + 2-Deoxy-D-ribose 1-phosphate (R02557, EC 2.4.2.1). Catalysed by purine-nucleoside phosphorylase: P3T75_01255; purine-nucleoside phosphorylase: deoD.
dAMP <=> dADP. ATP + dAMP <=> ADP + dADP (R01547, EC 2.7.4.3). Catalysed by adenylate kinase: P3T75_01470.
Deoxyinosine <=> Hypoxanthine. Deoxyinosine + Orthophosphate <=> Hypoxanthine + 2-Deoxy-D-ribose 1-phosphate (R02748, EC 2.4.2.1). Catalysed by purine-nucleoside phosphorylase: P3T75_01255; purine-nucleoside phosphorylase: deoD.
AMP <=> Adenine. AMP + Diphosphate <=> Adenine + 5-Phospho-alpha-D-ribose 1-diphosphate (R00190, EC 2.4.2.7). Catalysed by adenine phosphoribosyltransferase: P3T75_06295.
Adenosine <=> Adenine. Adenosine + Orthophosphate <=> Adenine + alpha-D-Ribose 1-phosphate (R01561, EC 2.4.2.1). Catalysed by purine-nucleoside phosphorylase: P3T75_01255; purine-nucleoside phosphorylase: deoD.
Xanthine => Xanthosine 5'-phosphate. Xanthosine 5'-phosphate + Diphosphate <=> Xanthine + 5-Phospho-alpha-D-ribose 1-diphosphate (R02142, EC 2.4.2.22, 2.4.2.8). Catalysed by hypoxanthine phosphoribosyltransferase: hpt; xanthine phosphoribosyltransferase: P3T75_05670.
Xanthosine <=> Xanthine. Xanthosine + Orthophosphate <=> Xanthine + alpha-D-Ribose 1-phosphate (R02297, EC 2.4.2.1). Catalysed by purine-nucleoside phosphorylase: P3T75_01255; purine-nucleoside phosphorylase: deoD.
Carbamoyl phosphate => HCO3- + Ammonia. ATP + Ammonia + HCO3- <=> ADP + Carbamoyl phosphate + H2O (R00150, EC 2.7.2.2). Catalysed by carbamate kinase: arcC (P3T75_07880), arcC (P3T75_09460).
3',5'-Cyclic AMP => AMP. 3',5'-Cyclic AMP + H2O <=> AMP (R00191, EC 3.1.4.53). Catalysed by 3',5'-cyclic-AMP phosphodiesterase: P3T75_11120.
ATP => dATP. ATP + Formate <=> dATP + CO2 + H2O (R11634, EC 1.1.98.6). Catalysed by ribonucleoside-triphosphate reductase (formate): nrdD (P3T75_09370).
GMP => IMP. IMP + Ammonia + NADP+ <=> GMP + NADPH + H+ (R01134, EC 1.7.1.7). Catalysed by GMP reductase: guaC (P3T75_05750).
Guanine => GMP. GMP + Diphosphate <=> Guanine + 5-Phospho-alpha-D-ribose 1-diphosphate (R01229, EC 2.4.2.22, 2.4.2.8). Catalysed by hypoxanthine phosphoribosyltransferase: hpt; xanthine phosphoribosyltransferase: P3T75_05670.
dGMP <=> dGDP. ATP + dGMP <=> ADP + dGDP (R02090, EC 2.7.4.8). Catalysed by guanylate kinase: gmk.
N6-Succino-2-amino-2'-deoxyadenylate => dZMP. N6-Succino-2-amino-2'-deoxyadenylate <=> dZMP + Fumarate (R12851, EC 4.3.2.2). Catalysed by adenylosuccinate lyase: purB.
dZMP => dZDP. dZMP + ATP <=> dZDP + ADP (R12852, EC 2.7.4.8). Catalysed by guanylate kinase: gmk.
dZDP => dZTP. dZDP + ATP <=> dZTP + ADP (R12853, EC 2.7.4.6). Catalysed by nucleoside-diphosphate kinase: ndk.
Deoxyguanosine <=> Guanine. Deoxyguanosine + Orthophosphate <=> Guanine + 2-Deoxy-D-ribose 1-phosphate (R01969, EC 2.4.2.1). Catalysed by purine-nucleoside phosphorylase: P3T75_01255; purine-nucleoside phosphorylase: deoD.
GTP => Guanosine 3'-diphosphate 5'-triphosphate. ATP + GTP <=> AMP + Guanosine 3'-diphosphate 5'-triphosphate (R00429, EC 2.7.6.5). Catalysed by GTP diphosphokinase / guanosine-3',5'-bis(diphosphate) 3'-diphosphatase: P3T75_11630; GTP pyrophosphokinase: P3T75_02995.
Guanosine 3',5'-bis(diphosphate) <=> GDP. Guanosine 3',5'-bis(diphosphate) + H2O <=> GDP + Diphosphate (R00336, EC 3.1.7.2). Catalysed by GTP diphosphokinase / guanosine-3',5'-bis(diphosphate) 3'-diphosphatase: P3T75_11630.
GTP => dGTP. GTP + Formate <=> dGTP + CO2 + H2O (R11633, EC 1.1.98.6). Catalysed by ribonucleoside-triphosphate reductase (formate): nrdD.
IDP <=> ITP. ATP + IDP <=> ADP + ITP (R00722, EC 2.7.4.6). Catalysed by nucleoside-diphosphate kinase: ndk.
ADP-ribose => D-Ribose 5-phosphate. ADP-ribose + H2O <=> AMP + D-Ribose 5-phosphate (R01054, EC 3.6.1.13, 3.6.1.-). Catalysed by ADP-ribose diphosphatase: P3T75_11555.
alpha-D-Ribose 1-phosphate <=> D-Ribose 5-phosphate (R01057, EC 5.4.2.2, 5.4.2.7). Catalysed by phosphoglucomutase: P3T75_08695; phosphopentomutase: deoB (P3T75_01250).
dIDP <=> dITP. ATP + dIDP <=> ADP + dITP (R03530, EC 2.7.4.6). Catalysed by nucleoside-diphosphate kinase: ndk.
2',3'-Cyclic AMP => 3'-AMP. 2',3'-Cyclic AMP + H2O <=> 3'-AMP (R03537, EC 3.1.4.16). Catalysed by 2',3'-cyclic-nucleotide 2'-phosphodiesterase / 3'-nucleotidase: P3T75_00890; 2',3'-cyclic-nucleotide 2'-phosphodiesterase: P3T75_01855.
3'-AMP => Adenosine. 3'-AMP + H2O <=> Adenosine + Orthophosphate (R01562, EC 3.1.3.6). Catalysed by 2',3'-cyclic-nucleotide 2'-phosphodiesterase / 3'-nucleotidase: P3T75_00890.
2',3'-Cyclic GMP => Guanosine 3'-phosphate. 2',3'-Cyclic GMP + H2O <=> Guanosine 3'-phosphate (R05135, EC 3.1.4.16). Catalysed by 2',3'-cyclic-nucleotide 2'-phosphodiesterase / 3'-nucleotidase: P3T75_00890; 2',3'-cyclic-nucleotide 2'-phosphodiesterase: P3T75_01855.
Guanosine 3'-phosphate => Guanosine. Guanosine 3'-phosphate + H2O <=> Guanosine + Orthophosphate (R02148, EC 3.1.3.6). Catalysed by 2',3'-cyclic-nucleotide 2'-phosphodiesterase / 3'-nucleotidase: P3T75_00890.

## Modules complete in this genome
De novo purine biosynthesis, PRPP + glutamine => IMP (M00048)
Adenine ribonucleotide biosynthesis, IMP => ADP,ATP (M00049)
Guanine ribonucleotide biosynthesis, IMP => GDP,GTP (M00050)
Deoxyribonucleotide biosynthesis, ADP/GDP/CDP/UDP => dATP/dGTP/dCTP/dUTP (M00053)
PRPP biosynthesis, ribose-5P => PRPP (M00005)
